One subsystem of EMBL GEMs Natronincola peptidivorans DSM 18979, a genome-scale metabolic model of Natronincola peptidivorans DSM 18979: 99 reactions and 82 genes.
The model file names no subsystems; reactions are grouped by the subsystem or pathway that their identifiers have in BiGG, VMH, KEGG or MetaCyc, so a group may be only a fragment of its pathway.

1. 4-amino-4-deoxychorismate synthase, EC 2.6.1.85
   Chorismate + L-Glutamine → 4-amino-4-deoxychorismate + L-Glutamate  (cytosol)
   Genes: WP_090443322.1 and WP_090443550.1

2. 4-aminobenzoate synthase, EC 4.1.3.38
   4-amino-4-deoxychorismate → 4-Aminobenzoate + H+ + Pyruvate  (cytosol)
   Genes: WP_090442582.1 or WP_090443319.1

3. Dihydropteroate synthase, EC 2.5.1.15
   4-Aminobenzoate + 6-hydroxymethyl-dihydropterin pyrophosphate → Dihydropteroate + Diphosphate  (cytosol)
   Genes: WP_090443313.1

4. Dihydrofolate synthase, EC 6.3.2.17
   ATP + Dihydropteroate + L-Glutamate → ADP + 7,8-Dihydrofolate + H+ + Phosphate  (cytosol)
   Genes: WP_090446818.1

5. Dihydrofolate reductase, EC 1.5.1.3
   7,8-Dihydrofolate + H+ + NADPH ⇌ NADP+ + 5,6,7,8-Tetrahydrofolate  (cytosol)

6. 1-deoxy-D-xylulose 5-phosphate synthase, EC 2.2.1.7
   Glyceraldehyde 3-phosphate + H+ + Pyruvate → CO2 + 1-deoxy-D-xylulose 5-phosphate  (cytosol)
   Genes: WP_090438933.1

7. 1-deoxy-D-xylulose reductoisomerase, EC 1.1.1.267
   1-deoxy-D-xylulose 5-phosphate + H+ + NADPH → 2-C-methyl-D-erythritol 4-phosphate + NADP+  (cytosol)
   Genes: WP_090438028.1

8. 2-C-methyl-D-erythritol 4-phosphate cytidylyltransferase, EC 2.7.7.60
   2-C-methyl-D-erythritol 4-phosphate + CTP + H+ → 4-(cytidine 5'-diphospho)-2-C-methyl-D-erythritol + Diphosphate  (cytosol)
   Genes: WP_090446530.1

9. 4-(cytidine 5'-diphospho)-2-C-methyl-D-erythritol kinase, EC 2.7.1.148
   4-(cytidine 5'-diphospho)-2-C-methyl-D-erythritol + ATP → 2-phospho-4-(cytidine 5'-diphospho)-2-C-methyl-D-erythritol + ADP + H+  (cytosol)
   Genes: WP_090440146.1

10. 2-C-methyl-D-erythritol 2,4-cyclodiphosphate synthase, EC 4.6.1.12
   2-phospho-4-(cytidine 5'-diphospho)-2-C-methyl-D-erythritol → 2-C-methyl-D-erythritol 2,4-cyclodiphosphate + CMP  (cytosol)
   Genes: WP_090446532.1

11. 2C-methyl-D-erythritol 2,4 cyclodiphosphate dehydratase
   2-C-methyl-D-erythritol 2,4-cyclodiphosphate + NADH → 1-hydroxy-2-methyl-2-(E)-butenyl 4-diphosphate + H2O + NAD+  (cytosol)
   Genes: WP_090438034.1 or WP_090444687.1

12. 1-hydroxy-2-methyl-2-(E)-butenyl 4-diphosphate reductase (dmpp), EC 1.17.1.2
   H+ + 1-hydroxy-2-methyl-2-(E)-butenyl 4-diphosphate + NADH → Dimethylallyl diphosphate + H2O + NAD+  (cytosol)
   Genes: WP_090438152.1

13. Dimethylallyltranstransferase, EC 2.5.1.1
   Dimethylallyl diphosphate + Isopentenyl diphosphate → Geranyl diphosphate + Diphosphate  (cytosol)
   Genes: WP_090438297.1

14. Geranyltranstransferase, EC 2.5.1.10
   Geranyl diphosphate + Isopentenyl diphosphate → Farnesyl diphosphate + Diphosphate  (cytosol)
   Genes: WP_090438297.1

15. Octaprenyl pyrophosphate synthase, EC 2.5.1.90
   Farnesyl diphosphate + 5 Isopentenyl diphosphate → All-trans-Octaprenyl diphosphate + 5 Diphosphate  (cytosol)

16. 1,4-dihydroxy-2-naphthoate octaprenyltransferase
   1,4-Dihydroxy-2-naphthoate + All-trans-Octaprenyl diphosphate → 2-Demethylmenaquinone 8 + CO2 + H+ + Diphosphate  (cytosol)

17. S-adenosylmethione:2-demethylmenaquinone methyltransferase
   2-Demethylmenaquinone 8 + S-Adenosyl-L-methionine → S-Adenosyl-L-homocysteine + H+ + Menaquinone 8  (cytosol)
   Genes: WP_090441851.1 or WP_090442103.1 or WP_090446923.1

18. Undecaprenyl diphosphate synthase, EC 2.5.1, 2.5.1.31, 2.5.1.
   Farnesyl diphosphate + 8 Isopentenyl diphosphate → 8 Diphosphate + Undecaprenyl diphosphate  (cytosol)
   Genes: WP_090438169.1 or WP_090438908.1

19. 1-hydroxy-2-methyl-2-(E)-butenyl 4-diphosphate reductase (ipdp), EC 1.17.1.2
   H+ + 1-hydroxy-2-methyl-2-(E)-butenyl 4-diphosphate + NADH → H2O + Isopentenyl diphosphate + NAD+  (cytosol)
   Genes: WP_090438152.1

20. Pyridoxine 5'-phosphate synthase
   1-deoxy-D-xylulose 5-phosphate + NAD+ + O-Phospho-4-hydroxy-L-threonine → CO2 + H+ + 2 H2O + NADH + Pyridoxine 5'-phosphate + Phosphate  (cytosol)

21. Pyridoxine 5'-phosphate oxidase, EC 1.4.3.5
   O2 + Pyridoxine 5'-phosphate → Hydrogen peroxide + Pyridoxal 5'-phosphate  (cytosol)
   Genes: WP_090443264.1

22. D-alanine transaminase
   D-Alanine + Pyridoxal 5'-phosphate → Pyridoxamine 5'-phosphate + Pyruvate  (cytosol)

23. Pyridoxamine 5'-phosphate oxidase, EC 1.4.3.5
   H2O + O2 + Pyridoxamine 5'-phosphate → Hydrogen peroxide + Ammonium + Pyridoxal 5'-phosphate  (cytosol)
   Genes: WP_090443264.1

24. Pyridoxine 5-phosphate phosphatase, EC 3.1.3.74
   H2O + Pyridoxine 5'-phosphate → Phosphate + Pyridoxine  (cytosol)
   Genes: WP_090443156.1

25. Thiazole phosphate synthesis
   ATP + L-Cysteine + 1-deoxy-D-xylulose 5-phosphate + L-Tyrosine → 4-Methyl-5-(2-phosphoethyl)-thiazole + L-Alanine + AMP + CO2 + H+ + H2O + Diphosphate + 4-Hydroxy-benzyl alcohol  (cytosol)
   Genes: WP_090441022.1 or (WP_090438571.1 and WP_090438844.1)

26. Thiamine-phosphate diphosphorylase, EC 2.5.1.3
   2-Methyl-4-amino-5-hydroxymethylpyrimidine diphosphate + 4-Methyl-5-(2-phosphoethyl)-thiazole + H+ → Diphosphate + Thiamin monophosphate  (cytosol)
   Genes: WP_090437685.1 or WP_090437687.1

27. Thiamine-phosphate kinase, EC 2.7.4.16
   ATP + Thiamin monophosphate → ADP + Thiamine diphosphate  (cytosol)

28. Glutamyl-tRNA synthetase, EC 6.1.1.24
   ATP + L-Glutamate + TRNA (Glu) → AMP + L-Glutamyl-tRNA(Glu) + Diphosphate  (cytosol)
   Genes: WP_090446538.1

29. Glutamyl-tRNA reductase, EC 1.2.1.70
   L-Glutamyl-tRNA(Glu) + H+ + NADPH → L-Glutamate 1-semialdehyde + NADP+ + TRNA (Glu)  (cytosol)
   Genes: WP_090442571.1

30. Glutamate-1-semialdehyde aminotransferase, EC 5.4.3.8
   L-Glutamate 1-semialdehyde ⇌ 5-Amino-4-oxopentanoate  (cytosol)
   Genes: WP_090442556.1

31. Porphobilinogen synthase, EC 4.2.1.24
   2 5-Amino-4-oxopentanoate → H+ + 2 H2O + Porphobilinogen  (cytosol)
   Genes: WP_090442559.1

32. Hydroxymethylbilane synthase, EC 4.3.1.8
   H2O + 4 Porphobilinogen → Hydroxymethylbilane + 4 Ammonium  (cytosol)
   Genes: WP_090442566.1

33. Uroporphyrinogen-III synthase, EC 4.2.1.75
   Hydroxymethylbilane → H2O + Uroporphyrinogen III  (cytosol)
   Genes: WP_090442563.1

34. Uroporphyrinogen methyltransferase, EC 2.1.1.107
   2 S-Adenosyl-L-methionine + Uroporphyrinogen III → 2 S-Adenosyl-L-homocysteine + Dihydrosirohydrochlorin + H+  (cytosol)
   Genes: WP_090442563.1 or WP_090442568.1

35. Sirohydrochlorin dehydrogenase (NAD), EC 1.3.1.76
   Dihydrosirohydrochlorin + NAD+ → H+ + NADH + Sirohydrochlorin  (cytosol)
   Genes: WP_090442568.1

36. Sirohydrochlorin ferrochelatase, EC 4.99.1.4
   Fe2+ + Sirohydrochlorin → 3 H+ + Siroheme  (cytosol)
   Genes: WP_090442568.1

37. O-Phospho-4-hydroxy-L-threonine:2-oxoglutarate aminotransferase, EC 2.6.1.52
   L-Glutamate + 2-Oxo-3-hydroxy-4-phosphobutanoate ⇌ 2-Oxoglutarate + O-Phospho-4-hydroxy-L-threonine  (cytosol)
   Genes: WP_090441550.1

38. L-aspartate oxidase
   L-Aspartate + Ubiquinone-8 → H+ + Iminoaspartate + Ubiquinol-8  (cytosol)

39. Quinolinate synthase, EC 2.5.1.72
   Dihydroxyacetone phosphate + Iminoaspartate → 2 H2O + Phosphate + Quinolinate  (cytosol)
   Genes: WP_090446673.1

40. Nicotinate-nucleotide diphosphorylase (carboxylating), EC 2.4.2.19
   2 H+ + 5-Phospho-alpha-D-ribose 1-diphosphate + Quinolinate → CO2 + Nicotinate D-ribonucleotide + Diphosphate  (cytosol)

41. Biotin synthase, EC 2.8.1.6
   Dethiobiotin + 2 Sulfur ⇌ Biotin + Hydrogen sulfide  (cytosol)
   Genes: WP_090441019.1

42. Cyclic pyranopterin monophosphate synthase, EC 4.1.99.18
   GTP + H2O → Cyclic pyranopterin monophosphate + Diphosphate  (cytosol)
   Genes: (WP_090438842.1 and WP_090444623.1) or (WP_090438842.1 and WP_090446728.1)

43. Molybdopterin synthase
   Cyclic pyranopterin monophosphate + Cu2+ + 2 MoaD Protein with thiocarboxylate → 5 H+ + 2 MoaD Protein with carboxylate + Molybdopterin  (cytosol)
   Genes: WP_090442132.1 and WP_090446259.1

44. Molybdopterin synthase sulfurylase
   ATP + H+ + MoaD Protein with carboxylate → MoaD Protein with bound AMP + Diphosphate  (cytosol)
   Genes: WP_090438571.1 or WP_090440328.1

45. MoaD sulfuration (nadh, assumed)
   IscS with bound sulfur + MoaD Protein with bound AMP + NADH → AMP + IscS sulfur acceptor protein + MoaD Protein with thiocarboxylate + NAD+  (cytosol)
   Genes: WP_090438457.1 and WP_090442132.1

46. ISC Cysteine desulfuration
   L-Cysteine + IscS sulfur acceptor protein → L-Alanine + IscS with bound sulfur  (cytosol)
   Genes: WP_090438457.1

47. ISC [2Fe-2S] regeneration
   [2Fe-1S] desulfurated iron-sulfur cluster + IscS with bound sulfur + IscU scaffold protein → 4 H+ + IscS sulfur acceptor protein + IscU with bound [2Fe-2S] cluster  (cytosol)
   Genes: WP_090438454.1 and WP_090438457.1

48. ISC [2Fe-2S] Synthesis II
   FADH2 + 2 Fe2+ + 2 IscS with bound sulfur + IscU with bound [2Fe-2S] cluster → FAD + 6 H+ + 2 IscS sulfur acceptor protein + IscU with two bound [2Fe-2S] clusters  (cytosol)
   Genes: WP_090438454.1 and WP_090438457.1

49. ISC [4Fe-4S] Reduction
   FADH2 + 2 H+ + IscU with two bound [2Fe-2S] clusters → FAD + IscU with bound [4Fe-4S] cluster  (cytosol)
   Genes: WP_090438454.1 or (WP_090438454.1 and WP_090438457.1)

50. ISC [4Fe-4S] Transfer
   4 H+ + IscU with bound [4Fe-4S] cluster → [4Fe-4S] iron-sulfur cluster + IscU scaffold protein  (cytosol)
   Genes: WP_090438454.1 and WP_090438457.1

51. Iron-sulfur cluster damage (peroxide, spontaneous)
   2 [4Fe-4S] iron-sulfur cluster + 2 H+ + Hydrogen peroxide → 2 [3Fe-4S] damaged iron-sulfur cluster + 2 Fe3+ + 2 H2O  (cytosol)
   Genes: none (spontaneous)

52. Iron-sulfur cluster repair
   [3Fe-4S] damaged iron-sulfur cluster + Fe2+ → [4Fe-4S] iron-sulfur cluster  (cytosol)
   Genes: WP_090446001.1

53. Lipoate synthase
   [4Fe-4S] iron-sulfur cluster + 2 S-Adenosyl-L-methionine + H+ + NAD+ + Octanoate (protein bound) → [2Fe-2S] iron-sulfur cluster + 2 5'-Deoxyadenosine + 2 Fe2+ + Lipoate (protein bound) + 2 L-Methionine + NADH  (cytosol)
   Genes: WP_090440636.1

54. Biotin synthase
   [2Fe-2S] iron-sulfur cluster + S-Adenosyl-L-methionine + Dethiobiotin → [2Fe-1S] desulfurated iron-sulfur cluster + Biotin + 5'-Deoxyadenosine + H+ + L-Methionine  (cytosol)

55. 5'-deoxyadenosine nuclosidase
   5'-Deoxyadenosine + H2O → 5'-deoxyribose + Adenine  (cytosol)

56. ISC [2Fe-2S] Transfer
   4 H+ + IscU with bound [2Fe-2S] cluster → [2Fe-2S] iron-sulfur cluster + IscU scaffold protein  (cytosol)
   Genes: WP_090438454.1 and WP_090438457.1

57. Molybdopterin adenylyltransferase, EC 2.7.7.75
   ATP + H+ + Molybdopterin → Adenylated molybdopterin + Diphosphate  (cytosol)
   Genes: WP_090438985.1

58. Bis-molybdenum cofactor synthase
   Molybdenum cofactor + Adenylated molybdopterin → AMP + Bis-molybdenum cofactor + Cu2+  (cytosol)
   Genes: WP_090442844.1 or WP_090446255.1

59. Bis-molybdopterin guanine dinucleotide synthase (single GDP)
   Bis-molybdenum cofactor + GTP + H+ → Bis-molybdopterin mono-guanine dinucleotide + Diphosphate  (cytosol)
   Genes: WP_090442728.1

60. Bis-molybdopterin guanine dinucleotide synthase
   Bis-molybdopterin mono-guanine dinucleotide + GTP + H+ → Bis-molybdopterin guanine dinucleotide + Diphosphate  (cytosol)
   Genes: WP_090442728.1

61. Molybdenum cofactor synthase
   2 H+ + Molybdate + Adenylated molybdopterin → AMP + Cu2+ + H2O + Molybdenum cofactor  (cytosol)
   Genes: WP_090442844.1 or WP_090446255.1

62. 3,4-Dihydroxy-2-butanone-4-phosphate synthase, EC 4.1.99.12
   D-Ribulose 5-phosphate → 3,4-dihydroxy-2-butanone 4-phosphate + Formate + H+  (cytosol)
   Genes: WP_090445844.1

63. Riboflavin synthase, EC 2.5.1.78
   4-(1-D-Ribitylamino)-5-aminouracil + 3,4-dihydroxy-2-butanone 4-phosphate → 6,7-Dimethyl-8-(1-D-ribityl)lumazine + 2 H2O + Phosphate  (cytosol)
   Genes: WP_090445841.1

64. Riboflavin synthase, EC 2.5.1.9
   2 6,7-Dimethyl-8-(1-D-ribityl)lumazine → 4-(1-D-Ribitylamino)-5-aminouracil + Riboflavin  (cytosol)
   Genes: WP_090445847.1

65. Riboflavin kinase, EC 2.7.1.26
   ATP + Riboflavin → ADP + FMN + H+  (cytosol)
   Genes: WP_090438061.1

66. FMN adenylyltransferase, EC 2.7.7.2
   ATP + FMN + H+ → FAD + Diphosphate  (cytosol)
   Genes: WP_090438061.1

67. FMN reductase, EC 1.5.1.42
   FMN + H+ + NADH → Reduced FMN + NAD+  (cytosol)
   Genes: WP_090437656.1

68. Erythrose 4-phosphate dehydrogenase, EC 1.2.1.72
   D-Erythrose 4-phosphate + H2O + NAD+ ⇌ 4-Phospho-D-erythronate + 2 H+ + NADH  (cytosol)
   Genes: WP_090446645.1

69. Erythronate 4-phosphate (4per) dehydrogenase, EC 1.1.1.290
   4-Phospho-D-erythronate + NAD+ ⇌ H+ + NADH + 2-Oxo-3-hydroxy-4-phosphobutanoate  (cytosol)

70. Glutathione oxidoreductase, EC 1.8.1.7
   Oxidized glutathione + H+ + NADPH ⇌ 2 Reduced glutathione + NADP+  (cytosol)

71. GTP cyclohydrolase I, EC 3.5.4.16
   GTP + H2O → 2-Amino-4-hydroxy-6-(erythro-1,2,3-trihydroxypropyl)dihydropteridine triphosphate + Formate + H+  (cytosol)
   Genes: WP_090443316.1

72. Dihydroneopterin triphosphate pyrophosphatase, EC 3.6.1.67
   2-Amino-4-hydroxy-6-(erythro-1,2,3-trihydroxypropyl)dihydropteridine triphosphate + H2O → Dihydroneopterin monophosphate + H+ + Diphosphate  (cytosol)
   Genes: WP_090440381.1 or WP_090441469.1 or WP_090444384.1 or WP_090445865.1

73. Dihydroneopterin monophosphate dephosphorylase, EC 3.6.1.-
   Dihydroneopterin monophosphate + H2O → Dihydroneopterin + Phosphate  (cytosol)
   Genes: WP_090440381.1 or WP_090442856.1 or WP_090445865.1

74. Dihydroneopterin aldolase reversible, EC 4.1.2.25
   Dihydroneopterin ⇌ 6-hydroxymethyl dihydropterin + Glycolaldehyde  (cytosol)
   Genes: WP_090439125.1

75. 6-hydroxymethyl-dihydropterin pyrophosphokinase, EC 2.7.6.3
   6-hydroxymethyl dihydropterin + ATP → 6-hydroxymethyl-dihydropterin pyrophosphate + AMP + H+  (cytosol)
   Genes: WP_090443307.1

76. GTP cyclohydrolase II (25drapp), EC 3.5.4.25
   GTP + 3 H2O → 2,5-Diamino-6-(ribosylamino)-4-(3H)-pyrimidinone 5'-phosphate + Formate + 2 H+ + Diphosphate  (cytosol)
   Genes: WP_090445844.1

77. Diaminohydroxyphosphoribosylaminopryrimidine deaminase (25drapp), EC 3.5.4.26
   2,5-Diamino-6-(ribosylamino)-4-(3H)-pyrimidinone 5'-phosphate + H+ + H2O → 5-Amino-6-(5'-phosphoribosylamino)uracil + Ammonium  (cytosol)

78. 5-amino-6-(5-phosphoribosylamino)uracil reductase, EC 1.1.1.193
   5-Amino-6-(5'-phosphoribosylamino)uracil + H+ + NADPH → 5-Amino-6-(5'-phosphoribitylamino)uracil + NADP+  (cytosol)
   Genes: WP_090445850.1

79. Pyrimidine phosphatase, EC 3.1.3.-
   5-Amino-6-(5'-phosphoribitylamino)uracil + H2O → 4-(1-D-Ribitylamino)-5-aminouracil + Phosphate  (cytosol)

80. GTP diphosphokinase, EC 2.7.6.5
   ATP + GTP → AMP + Guanosine 3'-diphosphate 5'-triphosphate + H+  (cytosol)
   Genes: WP_090438592.1 or WP_090441757.1

81. Guanosine 3'-diphosphate 5'-triphosphate 3'-diphosphatase, EC 3.1.7.2
   Guanosine 3'-diphosphate 5'-triphosphate + H2O → GTP + Diphosphate  (cytosol)

82. Hydroxyethylthiazole kinase, EC 2.7.1.50
   4-Methyl-5-(2-hydroxyethyl)-thiazole + ATP → 4-Methyl-5-(2-phosphoethyl)-thiazole + ADP + H+  (cytosol)
   Genes: WP_090437688.1

83. Hydroxymethylpyrimidine kinase (ATP), EC 2.7.1.49
   4-Amino-5-hydroxymethyl-2-methylpyrimidine + ATP → 4-Amino-2-methyl-5-phosphomethylpyrimidine + ADP + H+  (cytosol)
   Genes: WP_090437685.1

84. Phosphomethylpyrimidine kinase, EC 2.7.4.7
   4-Amino-2-methyl-5-phosphomethylpyrimidine + ATP → 2-Methyl-4-amino-5-hydroxymethylpyrimidine diphosphate + ADP  (cytosol)
   Genes: WP_090437685.1

85. Lipoyl(octanoyl) transferase
   H+ + Octanoyl-ACP (n-C8:0ACP) → Acyl carrier protein + Octanoate (protein bound)  (cytosol)
   Genes: WP_090441633.1

86. NAD diphosphatase, EC 3.6.1.9
   H2O + NAD+ → AMP + 2 H+ + NMN  (cytosol)
   Genes: WP_090439920.1

87. Nicotinamide-nucleotide adenylyltransferase, EC 2.7.7.18
   ATP + H+ + NMN → NAD+ + Diphosphate  (cytosol)
   Genes: WP_090438963.1

88. NAD kinase, EC 2.7.1.23
   ATP + NAD+ → ADP + H+ + NADP+  (cytosol)
   Genes: WP_090446235.1

89. NAD nucleosidase, EC 3.5.1.-
   H2O + NAD+ → ADPribose + H+ + Nicotinamide  (cytosol)

90. Nicotinamidase, EC 3.5.1.19
   H2O + Nicotinamide → Nicotinate + Ammonium  (cytosol)
   Genes: WP_090445009.1

91. NAD synthase (nh3), EC 6.3.1.5
   ATP + Deamino-NAD+ + Ammonium → AMP + H+ + NAD+ + Diphosphate  (cytosol)
   Genes: WP_090440521.1 or WP_090443270.1

92. Naphthoate synthase, EC 4.1.3.36
   O-Succinylbenzoyl-CoA → CoA + 1,4-Dihydroxy-2-naphthoate  (cytosol)

93. Pantothenate kinase, EC 2.7.1.33
   ATP + (R)-Pantothenate → D-4'-Phosphopantothenate + ADP + H+  (cytosol)
   Genes: WP_090438945.1 or WP_090447020.1

94. Phosphopantothenate-cysteine ligase, EC 6.3.2.5
   D-4'-Phosphopantothenate + CTP + L-Cysteine → N-((R)-4-Phosphopantothenoyl)-L-cysteine + CMP + H+ + Diphosphate  (cytosol)
   Genes: WP_090437831.1

95. Phosphopantothenoylcysteine decarboxylase, EC 4.1.1.36
   N-((R)-4-Phosphopantothenoyl)-L-cysteine + H+ → CO2 + Pantetheine 4'-phosphate  (cytosol)
   Genes: WP_090437831.1

96. Pantetheine-phosphate adenylyltransferase, EC 2.7.7.3
   ATP + H+ + Pantetheine 4'-phosphate → Dephospho-CoA + Diphosphate  (cytosol)
   Genes: WP_090437866.1

97. Dephospho-CoA kinase, EC 2.7.1.24
   ATP + Dephospho-CoA → ADP + CoA + H+  (cytosol)
   Genes: WP_090446718.1

98. Pyridoxal kinase, EC 2.7.1.35
   ATP + Pyridoxal → ADP + H+ + Pyridoxal 5'-phosphate  (cytosol)

99. Ribosylnicotinamide kinase, EC 2.7.1.22
   ATP + N Ribosylnicotinamide C11H15N2O5 → ADP + H+ + NMN  (cytosol)
   Genes: WP_090439721.1

Subsystem: Cofactor and Prosthetic Group Biosynthesis